One subsystem of Gut microbiome atlas model msp_1229, a genome-scale metabolic model of Bacteroides ilei (metagenomic species pangenome msp_1229): 18 reactions.
The model file names no subsystems; reactions are grouped by the subsystem or pathway that their identifiers have in BiGG, VMH, KEGG or MetaCyc, so a group may be only a fragment of its pathway.

- L-Serine + indol => H2O + L-Tryptophan in the cytosol. L-Serine hydro-lyase (adding indoleglycerol-phosphate) (EC 4.2.1.20), no gene assigned.
- H+ + Pretyrosine => H2O + CO2 + L-Phenylalanine in the cytosol. L-Arogenate hydro-lyase (decarboxylating) (EC 4.2.1.51, 4.2.1.91), no gene assigned.
- H2O + Phosphoenolpyruvate + D-Erythrose4-phosphate => Phosphate + H+ + DAHP in the cytosol. Phosphoenolpyruvate:D-erythrose-4-phosphate (EC 2.5.1.54, 4.1.2.15), no gene assigned.
- DAHP => Phosphate + H+ + 5-Dehydroquinate in the cytosol. 2-Dehydro-3-deoxy-D-arabino-heptonate 7-phosphate phosphate-lyase (EC 4.2.3.4, 4.6.1.3), no gene assigned.
- 5-Dehydroquinate => H2O + 3-Dehydroshikimate in the cytosol. 3-Dehydroquinate hydro-lyase (EC 4.2.1.10), no gene assigned.
- NADP + Shikimate <=> NADPH + H+ + 3-Dehydroshikimate in the cytosol. Shikimate:NADP+ 5-oxidoreductase (EC 1.1.1.25, 1.1.1.282), no gene assigned.
- Glyceraldehyde3-phosphate + indol => Indoleglycerol phosphate in the cytosol. (1S,2R)-1-C-(indol-3-yl)glycerol 3-phosphate (EC 4.1.2.8, 4.2.1.20), no gene assigned.
- ATP + Shikimate => ADP + 3-phosphoshikimate in the cytosol. ATP:shikimate 3-phosphotransferase (EC 2.7.1.71), no gene assigned.
- Phosphoenolpyruvate + 3-phosphoshikimate <=> Phosphate + H+ + 5-O--1-Carboxyvinyl-3-phosphoshikimate in the cytosol. Phosphoenolpyruvate:3-phosphoshikimate (EC 2.5.1.19), no gene assigned.
- 5-O--1-Carboxyvinyl-3-phosphoshikimate => Phosphate + H+ + Chorismate in the cytosol. 5-O-(1-Carboxyvinyl)-3-phosphoshikimate phosphate-lyase (EC 4.2.3.5), no gene assigned.
- NH3 + Chorismate => H2O + Pyruvate + H+ + Anthranilate in the cytosol. Chorismate pyruvate-lyase (amino-accepting) (EC 4.1.3.27), no gene assigned.
- Anthranilate + PRPP => PPi + N-5-phosphoribosyl-anthranilate in the cytosol. N-(5-Phospho-D-ribosyl)anthranilate:pyrophosphate (EC 2.4.2.18), no gene assigned.
- N-5-phosphoribosyl-anthranilate <=> 1-(2-carboxyphenylamino)-1-deoxyribulose 5-phosphate in the cytosol. N-(5-Phospho-beta-D-ribosyl)anthranilate ketol-isomerase (EC 5.3.1.24), no gene assigned.
- H+ + 1-(2-carboxyphenylamino)-1-deoxyribulose 5-phosphate => H2O + CO2 + Indoleglycerol phosphate in the cytosol. 1-(2-Carboxyphenylamino)-1-deoxy-D-ribulose-5-phosphate (EC 4.1.1.48), no gene assigned.
- L-Glutamine + Chorismate => Pyruvate + L-Glutamate + H+ + Anthranilate in the cytosol. Chorismate pyruvate-lyase (amino-accepting) (EC 4.1.3.27), no gene assigned.
- Chorismate => Prephenate in the cytosol. Chorismate pyruvatemutase (EC 5.4.99.5), no gene assigned.
- H+ + Prephenate => H2O + CO2 + Phenylpyruvate in the cytosol. Prephenate hydro-lyase (decarboxylating) (EC 4.2.1.51, 4.2.1.91), no gene assigned.
- NAD + Prephenate => NADH + CO2 + p-hydroxyphenylpyruvate in the cytosol. Prephenate:NAD+ oxidoreductase(decarboxylating) (EC 1.3.1.12, 1.3.1.43, 1.3.1.52), no gene assigned.

Subsystem: Phenylalanine, tyrosine and tryptophan biosynthesis